Organism: Chlorella variabilis. Proteins placed by automatic annotation (unreviewed entries).

Sub-pathway: AMP from IMP
Step 1 of 2: adenylosuccinate synthase (EC 6.3.4.4). Genes: PURA (CHLNCDRAFT_35084, E1ZD31)
  IMP + L-aspartate + GTP = N(6)-(1,2-dicarboxyethyl)-AMP + GDP + phosphate + 2 H(+) [RHEA:15753]
Step 2 of 2: adenylosuccinate lyase (EC 4.3.2.2). Genes: CHLNCDRAFT_142879 (E1Z8Y9)
  (2S)-2-[5-amino-1-(5-phospho-beta-D-ribosyl)imidazole-4-carboxamido]succinate = 5-amino-1-(5-phospho-beta-D-ribosyl)imidazole-4-carboxamide + fumarate [RHEA:23920]
  N(6)-(1,2-dicarboxyethyl)-AMP = fumarate + AMP [RHEA:16853]

Pathway: AMP biosynthesis via de novo pathway (purine metabolism) in Chlorella variabilis.
